Type X secretion system in Frischella perrara PEB0191

Genome GCF_000807275.1 (Gammaproteobacteria); 1 of 6 orthologous groups present.

- LydA, LydA family holin, phage or type X secretion system component (COG6081): FPB0191_RS03330 (WP_039104011.1, 103 aa), FPB0191_RS05560 (WP_202965385.1, 107 aa)
Not found in this genome: ChiW (COG6077), ChiX (COG6078), ChiY (COG6079), ChiZ (COG6080), ZliS (COG3926)
